Tetrahydrofolate biosynthesis in Streptomyces scabiei 87.22

Class: Cofactor biosynthesis. Proteins placed by automatic annotation (unreviewed entries).

Sub-pathway: 2-amino-4-hydroxy-6-hydroxymethyl-7,8-dihydropteridine diphosphate from 7,8-dihydroneopterin triphosphate
Step 3 of 4: dihydroneopterin aldolase (EC 4.1.2.25). Genes: folB (SCAB_39741, C9Z0U0)
  7,8-dihydroneopterin = 6-hydroxymethyl-7,8-dihydropterin + glycolaldehyde [RHEA:10540]
Step 4 of 4: 2-amino-4-hydroxy-6-hydroxymethyldihydropteridine diphosphokinase (EC 2.7.6.3). Genes: folK (SCAB_39751, C9Z0U1)
  6-hydroxymethyl-7,8-dihydropterin + ATP = (7,8-dihydropterin-6-yl)methyl diphosphate + AMP + H(+) [RHEA:11412]

Sub-pathway: 7,8-dihydrofolate from 2-amino-4-hydroxy-6-hydroxymethyl-7,8-dihydropteridine diphosphate and 4-aminobenzoate
Step 1 of 2: dihydropteroate synthase (EC 2.5.1.15). Genes: folP (SCAB_6911, C9YXA2), folP2 (SCAB_39721, C9Z0T8)
  (7,8-dihydropterin-6-yl)methyl diphosphate + 4-aminobenzoate = 7,8-dihydropteroate + diphosphate [RHEA:19949]

Not placed at a step:
Other members. Genes: folP (SCAB_31211, C9ZBW5)
